# Cellular respiration > oxidative phosphorylation > NADH dehydrogenase complex > non-core modules > beta subcomplex > component NDUFB8

Organism: Daucus carota
Source: MapMan bin assignment (PLAZA 5.0)

Genes assigned to this bin (1):
- DCAR_027789

Identifier: 2.4.1.4.2.6
Parent bin: Cellular respiration > oxidative phosphorylation > NADH dehydrogenase complex > non-core modules > beta subcomplex
